Pathway: Porphyrin metabolism - Sphingomonas nostoxanthinifaciens
KEGG pathway snos00860
Organism: Sphingomonas nostoxanthinifaciens (Prokaryotes > Bacteria > Alphaproteobacteria > Sphingomonas)
Derived from the reference map by orthology, which does not show that the pathway is active here.
Class: Metabolism > Metabolism of cofactors and vitamins

Porphyrins are a group of chemical compounds with the backbone ring structure consisting of four linked pyrrole units. Metal complexes of porphyrins, as well as those of corrinoids with the one-carbon shorter ring structure, play important biological roles. They include iron-containing heme, magnesium-containing chlorophyll, nickel-containing coenzyme F430 and cobalt-containing cobamide (such as vitamin B12 coenzyme) as shown in this map.

## Heme biosynthesis, plants and bacteria, glutamate => heme (module M00121, partly present)
1) L-Glutamate => L-Glutamyl-tRNA(Glu). tRNA(Glu) + L-Glutamate + ATP <=> L-Glutamyl-tRNA(Glu) + Diphosphate + AMP (R05578, EC 6.1.1.17). Catalysed by glutamyl-tRNA synthetase: K8P63_00915, gltX (K8P63_08800).
2) L-Glutamyl-tRNA(Glu) => (S)-4-Amino-5-oxopentanoate. Reaction R04109. No gene is listed for this step.
3) (S)-4-Amino-5-oxopentanoate => 5-Aminolevulinate. 5-Aminolevulinate <=> (S)-4-Amino-5-oxopentanoate (R02272, EC 5.4.3.8). Catalysed by glutamate-1-semialdehyde 2,1-aminomutase: K8P63_02370.
4) 5-Aminolevulinate => Porphobilinogen. 2 5-Aminolevulinate <=> Porphobilinogen + 2 H2O (R00036, EC 4.2.1.24). Catalysed by porphobilinogen synthase: hemB (K8P63_15305).
5) Porphobilinogen => Hydroxymethylbilane. 4 Porphobilinogen + H2O <=> Hydroxymethylbilane + 4 Ammonia (R00084, EC 2.5.1.61). Catalysed by hydroxymethylbilane synthase: hemC (K8P63_19145).
6) Hydroxymethylbilane => Uroporphyrinogen III. Hydroxymethylbilane <=> Uroporphyrinogen III + H2O (R03165, EC 4.2.1.75). Catalysed by uroporphyrinogen-III synthase: K8P63_19150.
7) Uroporphyrinogen III => Coproporphyrinogen III. Uroporphyrinogen III <=> Coproporphyrinogen III + 4 CO2 (R03197, EC 4.1.1.37). Catalysed by uroporphyrinogen decarboxylase: hemE (K8P63_20560).
8) Coproporphyrinogen III => Protoporphyrinogen IX. Coproporphyrinogen III + Oxygen <=> Protoporphyrinogen IX + 2 CO2 + 2 H2O (R03220, EC 1.3.3.3). Catalysed by coproporphyrinogen III oxidase: hemF (K8P63_02755). Alternatively: Coproporphyrinogen III + 2 S-Adenosyl-L-methionine <=> Protoporphyrinogen IX + 2 CO2 + 2 L-Methionine + 2 5'-Deoxyadenosine (R06895, EC 1.3.98.3). Catalysed by oxygen-independent coproporphyrinogen III oxidase: hemN (K8P63_07565).
9) Protoporphyrinogen IX => Protoporphyrin. Protoporphyrinogen IX + 3 Acceptor <=> Protoporphyrin + 3 Reduced acceptor (R12605, EC 1.3.99.-). Catalysed by protoporphyrinogen IX oxidase: K8P63_07360, K8P63_20565.
10) Protoporphyrin => Heme. Protoporphyrin + Fe2+ <=> Heme + 2 H+ (R00310, EC 4.98.1.1). Catalysed by protoporphyrin/coproporphyrin ferrochelatase: hemH (K8P63_17655).

## Siroheme biosynthesis, glutamyl-tRNA => siroheme (module M00846, partly present)
1) L-Glutamyl-tRNA(Glu) => (S)-4-Amino-5-oxopentanoate. Reaction R04109. No gene is listed for this step.
2) (S)-4-Amino-5-oxopentanoate => 5-Aminolevulinate. Reaction R02272 (K8P63_02370), as in step 3 of module M00121.
3) 5-Aminolevulinate => Porphobilinogen. Reaction R00036 (hemB), as in step 4 of module M00121.
4) Porphobilinogen => Hydroxymethylbilane. Reaction R00084 (hemC), as in step 5 of module M00121.
5) Hydroxymethylbilane => Uroporphyrinogen III. Reaction R03165 (K8P63_19150), as in step 6 of module M00121.
6) Uroporphyrinogen III => Precorrin 2. 2 S-Adenosyl-L-methionine + Uroporphyrinogen III <=> 2 S-Adenosyl-L-homocysteine + Precorrin 2 (R03194, EC 2.1.1.107). Catalysed by uroporphyrin-III C-methyltransferase / precorrin-2 dehydrogenase / sirohydrochlorin ferrochelatase: K8P63_14480; uroporphyrin-III C-methyltransferase: cobA (K8P63_08885), cobA (K8P63_16135).
7) Precorrin 2 => Sirohydrochlorin. Precorrin 2 + NAD+ <=> Sirohydrochlorin + NADH + H+ (R03947, EC 1.3.1.76). Catalysed by uroporphyrin-III C-methyltransferase / precorrin-2 dehydrogenase / sirohydrochlorin ferrochelatase: K8P63_14480.
8) Sirohydrochlorin => Siroheme. Siroheme + 2 H+ <=> Fe2+ + Sirohydrochlorin (R02864, EC 4.99.1.4). Catalysed by uroporphyrin-III C-methyltransferase / precorrin-2 dehydrogenase / sirohydrochlorin ferrochelatase: K8P63_14480.

## Further reactions
  Hydrogenobyrinate a,c diamide => Cob(II)yrinate a,c diamide. Hydrogenobyrinate a,c diamide + Cobalt ion + ATP + H2O <=> Cob(II)yrinate a,c diamide + Orthophosphate + ADP + H+ (R05227, EC 6.6.1.2). Catalysed by cobaltochelatase CobS: cobS (K8P63_19490); cobaltochelatase CobT: cobT (K8P63_19500).
  Cob(II)yrinate a,c diamide => Adenosyl cobyrinate a,c diamide. 2 ATP + 2 Cob(II)yrinate a,c diamide + [Reduced NADPH---hemoprotein reductase] <=> 2 Triphosphate + 2 Adenosyl cobyrinate a,c diamide + [Oxidized NADPH---hemoprotein reductase] (R12184, EC 2.5.1.17). Catalysed by cob(I)alamin adenosyltransferase: K8P63_01205.
  Coproporphyrin III => Fe-coproporphyrin III. Fe-coproporphyrin III + 2 H+ <=> Coproporphyrin III + Fe2+ (R11329, EC 4.99.1.9). Catalysed by protoporphyrin/coproporphyrin ferrochelatase: hemH.
  Glycine => 5-Aminolevulinate. Succinyl-CoA + Glycine <=> 5-Aminolevulinate + CoA + CO2 (R00830, EC 2.3.1.37). Catalysed by 5-aminolevulinate synthase: hemA (K8P63_09870).
  Cob(I)yrinate a,c diamide => Adenosyl cobyrinate a,c diamide. Cob(I)yrinate a,c diamide + ATP <=> Adenosyl cobyrinate a,c diamide + Triphosphate (R05220, EC 2.5.1.17). Catalysed by cob(I)alamin adenosyltransferase: K8P63_01205.
  Uroporphyrinogen I => Coproporphyrinogen I. Uroporphyrinogen I <=> Coproporphyrinogen I + 4 CO2 (R04972, EC 4.1.1.37). Catalysed by uroporphyrinogen decarboxylase: hemE.
  Fe2+ => Fe3+. Oxygen + 4 Fe2+ + 4 H+ <=> 4 Fe3+ + 2 H2O (R00078, EC 1.16.3.1). Catalysed by bacterioferritin: bfr (K8P63_01540).
  Bilirubin beta-diglucuronide => D-Urobilinogen. Bilirubin beta-diglucuronide + 2 H2O + 3 Reduced acceptor <=> D-Urobilinogen + 2 D-Glucuronate + 3 Acceptor (R04979, EC 3.2.1.31). Catalysed by beta-glucuronidase: K8P63_18660.
  Heme => Heme O. Heme + H2O + trans,trans-Farnesyl diphosphate <=> Heme O + Diphosphate (R07411, EC 2.5.1.141). Catalysed by heme o synthase: K8P63_00495.
  Heme O => Heme A. Heme O + H2O + 2 Acceptor <=> Heme A + 2 Reduced acceptor (R07412, EC 1.17.99.9). Catalysed by heme a synthase: K8P63_14595.
  Cob(I)alamin => Cobamide coenzyme. ATP + Cob(I)alamin <=> Triphosphate + Cobamide coenzyme (R01492, EC 2.5.1.17). Catalysed by cob(I)alamin adenosyltransferase: K8P63_01205.
  Cobinamide => Adenosyl cobinamide. ATP + Cobinamide <=> Triphosphate + Adenosyl cobinamide (R07268, EC 2.5.1.17). Catalysed by cob(I)alamin adenosyltransferase: K8P63_01205.

## Compounds on the reference map, across all species
L-Glutamate; Heme; Glycine; L-Threonine; Cobamide coenzyme; 5-Aminolevulinate; Bilirubin; Biliverdin; Cytochrome c; Cob(II)alamin; Siroheme; Cob(I)alamin; Porphobilinogen; Aquacob(III)alamin; Hydroxymethylbilane; Uroporphyrinogen III; Protoporphyrinogen IX; Hemoglobin; Chlorophyllide; Protoporphyrin; Precorrin 2; Uroporphyrin III; 4,5-Dioxopentanoate; Cyanocobalamin; Protochlorophyllide; L-Glutamyl-tRNA(Glu); Transferrin[Fe(II)]2; Dimethylbenzimidazole; Transferrin[Fe(III)]2; (R)-1-Aminopropan-2-ol; Coproporphyrinogen III; Aminoimidazole ribotide; Magnesium protoporphyrin; (S)-4-Amino-5-oxopentanoate; D-1-Aminopropan-2-ol O-phosphate; Magnesium protoporphyrin monomethyl ester; N1-(5-Phospho-alpha-D-ribosyl)-5,6-dimethylbenzimidazole; Chlorophyll a; Chlorophyll b; Uroporphyrinogen I; Uroporphyrin I; Coproporphyrinogen I; Coproporphyrin I; Coproporphyrin III; Precorrin 3A; Cobyrinate; Cobinamide; alpha-Ribazole; Coenzyme F430; Sirohydrochlorin; Apoferritin; Apotransferrin; Oxyhemoglobin; Myoglobin; Cytochrome a; Catalase; Peroxidase; (3Z)-Phycocyanobilin; Bilirubin beta-diglucuronide; L-Urobilinogen; I-Urobilinogen; D-Urobilinogen; L-Urobilin; Urobilin; D-Urobilin; Pheophytin a; Bacteriopheophytin; (3Z)-Phycoerythrobilin; (3Z)-Phytochromobilin; Precorrin 6Y; Precorrin 6X; Hydrogenobyrinate; Precorrin 3B; Precorrin 4; Precorrin 8X; Precorrin 5; Hydrogenobyrinate a,c diamide; Cob(II)yrinate a,c diamide; Cob(I)yrinate a,c diamide; Adenosyl cobyrinate a,c diamide; Adenosyl cobyrinate hexaamide; Adenosyl cobinamide; Adenosyl cobinamide phosphate; Adenosine-GDP-cobinamide; Bacteriochlorophyll a; Bacteriochlorophyll b; Cobalt-sirohydrochlorin; Cobalt-precorrin 4; Cobalt-precorrin 6; Cobalt-dihydro-precorrin 6; Cobalt-precorrin 8; 15,16-Dihydrobiliverdin; 13(1)-Hydroxy-magnesium-protoporphyrin IX 13-monomethyl ester; 13(1)-Oxo-magnesium-protoporphyrin IX 13-monomethyl ester; Divinylprotochlorophyllide; Divinyl chlorophyllide a; Divinylchlorophyll a; Zn-Bacteriochlorophyll a; L-Threonine O-3-phosphate; Fe2+; Fe3+; Heme A; Heme O; Cobalt-precorrin 5A; Cobalt-precorrin 5B; Cobalt-precorrin 7; 7(1)-Hydroxychlorophyllide a; Chlorophyllide b; Cobalt-factor III; Pheophorbide a; Red chlorophyll catabolite; Pyropheophorbide a; Primary fluorescent chlorophyll catabolite; 7(1)-Hydroxychlorophyll a; 3-Vinylbacteriochlorophyllide a; 3-Hydroxyethylbacteriochlorophyllide a; 3-Hydroxyethylchlorophyllide a; Bacteriochlorophyllide a; Bacteriochlorophyllide b; 8-Ethyl-12-methyl-3-vinylbacteriochlorophyllide d; Bacteriochlorophyllide d; Bacteriochlorophyllide c; Bacteriochlorophyll d; Bacteriochlorophyll c; Ferritin; 5-Oxo-delta-bilirubin; Geranylgeranyl bacteriochlorophyllide a; Fe-coproporphyrin III; 8,12-Diethyl-3-vinylbacteriochlorophyllide d; 12-Ethyl-8-propyl-3-vinylbacteriochlorophyllide d; 12-Ethyl-8-isobutyl-3-vinylbacteriochlorophyllide d; 8-Ethyl-12-methylbacteriochlorophyllide d; 8,12-Diethylbacteriochlorophyllide d; 12-Ethyl-8-propylbacteriochlorophyllide d; 12-Ethyl-8-isobutylbacteriochlorophyllide d; Geranylgeranyl bacteriochlorophyllide b; Nickel-sirohydrochlorin; Nickel-sirohydrochlorin a,c-diamide; 15,17(3)-Seco-F430-17(3)-acid; Bacteriochlorophyllide e; Biliverdin-IX-delta; Biliverdin-IX-beta; 5-Hydroxybenzimidazole; 12,18-Didecarboxysiroheme; Dihydro-heme d1; Heme d1; 5-Methoxybenzimidazole; 5-Methoxy-6-methylbenzimidazole

## Related pathways
  Purine metabolism; Alanine, aspartate and glutamate metabolism; Glycine, serine and threonine metabolism; Riboflavin metabolism
